Inositol phosphate metabolism - Chryseobacterium gambrini
KEGG pathway cgam00562
Organism: Chryseobacterium gambrini (Prokaryotes > Bacteria > Bacteroidota > Chryseobacterium)
Genes are placed on KEGG's reference pathway by orthology. The organism may not use every step.
Only part of this genome's gene assignments is listed here.
Class: Metabolism > Carbohydrate metabolism

## Reactions
* Glycerone phosphate => D-Glyceraldehyde 3-phosphate. D-Glyceraldehyde 3-phosphate <=> Glycerone phosphate (R01015, EC 5.3.1.1). Catalysed by triosephosphate isomerase (TIM): tpiA (PFY09_19740).
